Polypeptide chain elongation in Profundibacter amoris

Class: Protein biosynthesis. Proteins placed by automatic annotation (unreviewed entries).

Other members. Genes: efp (BAR1_13785, A0A347UJ75)
